Organism: Streptomyces globosus. Proteins placed by automatic annotation (unreviewed entries).

Member: ribonucleoside-diphosphate reductase (EC 1.17.4.1). Genes: C0216_05030 (A0A344TW77), C0216_05035 (A0A344TW78)
  a 2'-deoxyribonucleoside 5'-diphosphate + [thioredoxin]-disulfide + H2O = a ribonucleoside 5'-diphosphate + [thioredoxin]-dithiol [RHEA:23252]

Pathway: DNA replication (genetic information processing) in Streptomyces globosus.
